Abscisic acid biosynthesis

Organism: Prunus persica
Source: Plant Reactome R-PPE-1119374; GO: abscisic acid biosynthetic process (GO:0009688)

Inferred computationally, by protein orthology, from the curated rice pathway; names of forms and residue numbers follow that pathway's proteins.

Parent pathway: ABA biosynthesis and mediated signaling; Abscisic acid homeostasis

Steps in order:

Step 1. 9-cis-epoxycarotenoid dioxygenase
9'-cis-neoxanthin [plastid] + O2 [plastid] → C25-allenic-apo-aldehyde [plastid] + xanthoxin [cytosol]
Catalysed by: Homologues of 9-cis-epoxycarotenoid dioxygenase (LOC_Os03g44380) [plastid], 9-cis-epoxycarotenoid dioxygenase activity (EC 1.13.11.51)
Where:
  C25-allenic-apo-aldehyde = (3S,5R,6R)-3,5-dihydroxy-6,7-didehydro-5,6-dihydro-12'-apo-beta-caroten-12'-al
  xanthoxin = 2-cis,4-trans-xanthoxin
  Homologues of 9-cis-epoxycarotenoid dioxygenase (LOC_Os03g44380) = any of LOC18780686, LOC18780753
Leads to: step 2

Step 2. Xanthoxin dehydrogenase
NAD+ + xanthoxin → H+ + NADH + abscisic aldehyde
Takes place in: cytosol
Catalysed by: LOC18785370, oxidoreductase activity (EC 1)
Leads to: step 3

Step 3. Abscisic-aldehyde oxidase
H2O + O2 + abscisic aldehyde → ABA + H2O2
Takes place in: cytosol
Catalysed by: LOC18773222, aldehyde oxidase activity (EC 1.2.3.1)
Where:
  ABA = (+)-abscisate

Genes (4): LOC18773222, LOC18780686, LOC18780753, LOC18785370